Organism: Leptospira broomii serovar Hurstbridge str. 5399. Proteins placed by automatic annotation (unreviewed entries).

Sub-pathway: (S)-tetrahydrodipicolinate from L-aspartate
Step 1 of 4: aspartate kinase (EC 2.7.2.4). Genes: LEP1GSC050_3913 (T0FE82)
  L-aspartate + ATP = 4-phospho-L-aspartate + ADP [RHEA:23776]
Step 3 of 4: 4-hydroxy-tetrahydrodipicolinate synthase (EC 4.3.3.7). Genes: dapA (LEP1GSC050_0744, T0GIZ9)
  L-aspartate 4-semialdehyde + pyruvate = (2S,4S)-4-hydroxy-2,3,4,5-tetrahydrodipicolinate + H2O + H(+) [RHEA:34171]
Step 4 of 4: 4-hydroxy-tetrahydrodipicolinate reductase (EC 1.17.1.8). Genes: dapB (LEP1GSC050_0745, T0GKK2)
  (S)-2,3,4,5-tetrahydrodipicolinate + NAD(+) + H2O = (2S,4S)-4-hydroxy-2,3,4,5-tetrahydrodipicolinate + NADH + H(+) [RHEA:35323]
  (S)-2,3,4,5-tetrahydrodipicolinate + NADP(+) + H2O = (2S,4S)-4-hydroxy-2,3,4,5-tetrahydrodipicolinate + NADPH + H(+) [RHEA:35331]

Sub-pathway: LL-2,6-diaminopimelate from (S)-tetrahydrodipicolinate (aminotransferase route)
Step 1 of 1: LL-diaminopimelate aminotransferase (EC 2.6.1.83). Genes: dapL (LEP1GSC050_0621, T0GKA0)
  (2S,6S)-2,6-diaminopimelate + 2-oxoglutarate = (S)-2,3,4,5-tetrahydrodipicolinate + L-glutamate + H2O + H(+) [RHEA:23988]

Sub-pathway: DL-2,6-diaminopimelate from LL-2,6-diaminopimelate
Step 1 of 1: diaminopimelate epimerase (EC 5.1.1.7). Genes: dapF (LEP1GSC050_3321, T0F1N2)
  (2S,6S)-2,6-diaminopimelate = meso-2,6-diaminopimelate [RHEA:15393]

Not placed at a step:
Other members. Genes: asd (LEP1GSC050_0357, T0F5F5)

Pathway: L-lysine biosynthesis via DAP pathway (amino-acid biosynthesis) in Leptospira broomii serovar Hurstbridge str. 5399.
